# Valine, leucine and isoleucine degradation - Desulfomarina profundi
KEGG pathway dbk00280
Organism: Desulfomarina profundi (Prokaryotes > Bacteria > Thermodesulfobacteriota > Desulfomarina)
Projected from a reference pathway through KEGG orthologs, so not all of it need apply to this organism.
Only part of this genome's gene assignments is listed here.
Class: Metabolism > Amino acid metabolism

[Propanoyl-CoA metabolism, propanoyl-CoA => succinyl-CoA (module M00741, partly present)]
1) Propanoyl-CoA => (S)-Methylmalonyl-CoA. Reaction R01859.
2) (S)-Methylmalonyl-CoA <=> (R)-Methylmalonyl-CoA. (R)-Methylmalonyl-CoA <=> (S)-Methylmalonyl-CoA (R02765, EC 5.1.99.1). Catalysed by methylmalonyl-CoA/ethylmalonyl-CoA epimerase: DGMP_10840.
3) (R)-Methylmalonyl-CoA <=> Succinyl-CoA (R00833, EC 5.4.99.2). Catalysed by methylmalonyl-CoA mutase: yliK (DGMP_10830).

[Further reactions]
* L-Leucine <=> 4-Methyl-2-oxopentanoate. L-Leucine + 2-Oxoglutarate <=> 4-Methyl-2-oxopentanoate + L-Glutamate (R01090, EC 2.6.1.42). Catalysed by branched-chain amino acid aminotransferase: ilvK (DGMP_30140).
* Enzyme N6-(dihydrolipoyl)lysine => Enzyme N6-(lipoyl)lysine. Enzyme N6-(dihydrolipoyl)lysine + NAD+ <=> Enzyme N6-(lipoyl)lysine + NADH + H+ (R07618, EC 1.8.1.4). Catalysed by dihydrolipoyl dehydrogenase: lpdA_1 (DGMP_02010), lpdA_2 (DGMP_30430).
* 3-Methylbutanoyl-CoA => 3-Methylcrotonyl-CoA. 3-Methylbutanoyl-CoA + FAD <=> 3-Methylcrotonyl-CoA + FADH2 (R04095, EC 1.3.8.4). Catalysed by isovaleryl-CoA dehydrogenase: DGMP_31360.
* 4-Methyl-2-oxopentanoate => 3-Methylbutanoyl-CoA. 4-Methyl-2-oxopentanoate + CoA + 2 Oxidized ferredoxin <=> 3-Methylbutanoyl-CoA + CO2 + 2 Reduced ferredoxin + H+ (R08566, EC 1.2.7.7). Catalysed by 2-oxoisovalerate/pyruvate ferredoxin oxidoreductase gamma subunit: DGMP_23530.
* (S)-2-Methylbutanoyl-CoA => 2-Methylbut-2-enoyl-CoA. (S)-2-Methylbutanoyl-CoA + Acceptor <=> 2-Methylbut-2-enoyl-CoA + Reduced acceptor (R03172, EC 1.3.8.1). Catalysed by butyryl-CoA dehydrogenase: DGMP_12170.
* 2-Methylacetoacetyl-CoA => Propanoyl-CoA + Acetyl-CoA. Propanoyl-CoA + Acetyl-CoA <=> CoA + 2-Methylacetoacetyl-CoA (R00927, EC 2.3.1.16). Catalysed by acetyl-CoA acyltransferase: DGMP_37590.
* Acetyl-CoA <=> Acetoacetyl-CoA. 2 Acetyl-CoA <=> CoA + Acetoacetyl-CoA (R00238, EC 2.3.1.16, 2.3.1.9). Catalysed by acetyl-CoA C-acetyltransferase: thl (DGMP_12190), DGMP_31400, DGMP_37550; acetyl-CoA acyltransferase: DGMP_37590.
* 2-Methylpropanoyl-CoA => 2-Methylprop-2-enoyl-CoA. 2-Methylpropanoyl-CoA + Acceptor <=> 2-Methylprop-2-enoyl-CoA + Reduced acceptor (R02661, EC 1.3.8.1). Catalysed by butyryl-CoA dehydrogenase: DGMP_12170.
* Acetoacetate => Acetoacetyl-CoA. ATP + Acetoacetate + CoA <=> AMP + Diphosphate + Acetoacetyl-CoA (R01357, EC 6.2.1.16). Catalysed by acetoacetyl-CoA synthetase: acs_2 (DGMP_31370).
* L-Valine <=> 3-Methyl-2-oxobutanoic acid. L-Valine + 2-Oxoglutarate <=> 3-Methyl-2-oxobutanoic acid + L-Glutamate (R01214, EC 2.6.1.42). Catalysed by branched-chain amino acid aminotransferase: ilvK.
* 3-Methyl-2-oxobutanoic acid => 2-Methylpropanoyl-CoA. 3-Methyl-2-oxobutanoic acid + CoA + 2 Oxidized ferredoxin <=> 2-Methylpropanoyl-CoA + CO2 + 2 Reduced ferredoxin + H+ (R07160, EC 1.2.7.7). Catalysed by 2-oxoisovalerate/pyruvate ferredoxin oxidoreductase gamma subunit: DGMP_23530.
* 2-Methyl-3-oxopropanoate => Propanoyl-CoA. 2-Methyl-3-oxopropanoate + CoA + NAD+ <=> Propanoyl-CoA + CO2 + NADH + H+ (R00922, EC 1.2.1.27). Catalysed by malonate-semialdehyde dehydrogenase (acetylating) / methylmalonate-semialdehyde dehydrogenase: DGMP_28310.
* (S)-3-Methyl-2-oxopentanoic acid => (S)-2-Methylbutanoyl-CoA. (S)-3-Methyl-2-oxopentanoic acid + CoA + 2 Oxidized ferredoxin <=> (S)-2-Methylbutanoyl-CoA + CO2 + 2 Reduced ferredoxin + H+ (R08567, EC 1.2.7.7). Catalysed by 2-oxoisovalerate/pyruvate ferredoxin oxidoreductase gamma subunit: DGMP_23530.
* L-Isoleucine <=> (S)-3-Methyl-2-oxopentanoic acid. L-Isoleucine + 2-Oxoglutarate <=> (S)-3-Methyl-2-oxopentanoic acid + L-Glutamate (R02199, EC 2.6.1.42). Catalysed by branched-chain amino acid aminotransferase: ilvK.
